GMP biosynthesis in Amycolatopsis albispora

Class: Purine metabolism. Proteins placed by automatic annotation (unreviewed entries).

Sub-pathway: GMP from XMP (L-Gln route)
Step 1 of 1: GMP synthase (glutamine-hydrolyzing) (EC 6.3.5.2). Genes: guaA (A4R43_34375, A0A344LFT6)
  XMP + L-glutamine + ATP + H2O = GMP + L-glutamate + AMP + diphosphate + 2 H(+) [RHEA:11680]
